Reactions with no subsystem in Penicillium steckii (part 5 of 6)
Subsystem of Psteckii (Penicillium-GEMs), a genome-scale metabolic model of Penicillium steckii. It holds 1023 reactions and 771 genes.

834. no name ENZRXN-7426 (RXN-5463)
   GDP-alpha-D-mannose + alpha-D-Man-(1rarr3)-beta-D-Man-(1rarr4)-beta-D-GlcNAc-(1rarr4)-alpha-D-GlcNAc-diphosphodolichol -> GDP + alpha-D-Man-(1rarr3)-[alpha-D-Man-(1rarr6)]-alpha-D-Man-(1rarr4)-beta-D-GlcNAc-(1rarr4)-alpha-D-GlcNAc-diphosphodolichol + H+  (CCO-CYTOSOL)
   Genes: PENSP13T00000003599

835. no name ENZRXN-13169 (RXN-5464)
   2 GDP-alpha-D-mannose + alpha-D-Man-(1rarr3)-[alpha-D-Man-(1rarr6)]-alpha-D-Man-(1rarr4)-beta-D-GlcNAc-(1rarr4)-alpha-D-GlcNAc-diphosphodolichol -> 2 H+ + alpha-D-Man-(1rarr2)-alpha-D-Man-(1rarr2)-alpha-D-Man-(1rarr3)-[alpha-D-Man-(1rarr6)]-beta-D-Man-(1rarr4)-beta-D-GlcNAc-(1rarr4)-alpha-D-GlcNAc-diphosphodolichol + 2 GDP  (CCO-CYTOSOL)
   Genes: PENSP13T00000002180

836. no name ENZRXN0-7726 (RXN-14025_1)
   UMP + H2O -> uridine + phosphate  (CCO-CYTOSOL)
   Genes: PENSP13T00000001246 or PENSP13T00000008110

837. uridine ribohydrolase (r0423)
   uridine + H2O -> uracil + D-ribose  (CCO-CYTOSOL)
   Genes: PENSP13T00000008682

838. ATP:D-ribose 5-phosphotransferase (r0037)
   D-ribose + ATP -> D-ribose 5-phosphate + ADP  (CCO-CYTOSOL)
   Genes: PENSP13T00000005251

839. no name _3.5.2.16-RXN (3.5.2.16-RXN)
   maleimide + H2O <-> H+ + maleamate  (CCO-CYTOSOL)
   Genes: PENSP13T00000006169 or PENSP13T00000009706

840. no name ENZRXN-7442 (2.4.1.117-RXN)
   a dolichyl phosphate + UDP-alpha-D-glucose -> a dolichyl beta-D-glucosyl phosphate + UDP  (CCO-CYTOSOL)
   Genes: PENSP13T00000001847

841. sulfhydryl oxidase (Sox) (r0590)
   2 L-cysteine + oxygen -> hydrogen peroxide + L-cystine  (CCO-CYTOSOL)
   Genes: PENSP13T00000001916

842. no name GLUTAMINYL-PEPTIDE-CYCLOTRANSFERASE-RXN (GLUTAMINYL-PEPTIDE-CYCLOTRANSFERASE-RXN)
   a peptide with N-terminal L-glutamine <-> a peptide with N-terminal 5-oxo-L-proline + ammonium  (CCO-CYTOSOL)
   Genes: PENSP13T00000002336

843. no name ENZRXN0-6205 (RXN0-5101)
   H+ + N-ethylmaleimide + NADPH <-> N-ethylsuccinimide + NADP+  (CCO-CYTOSOL)
   Genes: PENSP13T00000008251

844. maltose glucohydrolase (r0211)
   H2O + maltotriose -> maltose + alpha-D-glucopyranose  (CCO-CYTOSOL)
   Genes: PENSP13T00000000819

845. amylo-1,6-glucosidase (r0212)
   maltose + maltotriose -> maltotetraose + beta-D-glucopyranose  (CCO-CYTOSOL)
   Genes: PENSP13T00000007502

846. maltose glucohydrolase (r0197)
   maltose + H2O -> 2 alpha-D-glucopyranose  (CCO-CYTOSOL)
   Genes: PENSP13T00000000819

847. maltose alpha-D-glucosylmutase (r0222)
   alpha,alpha-trehalose <-> maltose  (CCO-CYTOSOL)
   Genes: PENSP13T00000003107 or PENSP13T00000006427

848. L-aspartate:tRNA(Asp) ligase (AMP-forming) (r0765)
   L-aspartate + ATP + transfer RNA -> diphosphate + AMP + an L-aspartyl-[tRNAAsn]  (CCO-MIT-LUM)
   Genes: PENSP13T00000005057

849. proline dehydrogenase (r0575)
   L-proline + FAD -> (S)-1-pyrroline-5-carboxylate + FADH2  (CCO-MIT-LUM)
   Genes: PENSP13T00000006742

850. no name ENZRXN0-7207 (RXN0-6256)
   2-hydroxyethyldisulfide + 2 glutathione -> 2 2-mercaptoethanol + glutathione disulfide  (CCO-CYTOSOL)
   Genes: PENSP13T00000004406 or PENSP13T00000005457

851. no name ENZRXN66-2025 (3.2.1.52-RXN)
   H2O + an N-acetyl-beta-D-hexosaminide -> an N-acetyl-beta-D-hexosamine + an alcohol  (CCO-CYTOSOL)
   Genes: PENSP13T00000002071

852. no name ENZRXN3DJ-2263 (CERAMIDASE-RXN)
   H2O + a (4E)-sphing-4-enine ceramide -> a fatty acid + sphingosine  (CCO-CYTOSOL)
   Genes: PENSP13T00000003788

853. no name ENZRXN-19707 (3.2.1.106-RXN)
   Glc3Man9GlcNAc2 + H2O -> D-glucopyranose + Glc2Man9GlcNAc2  (CCO-CYTOSOL)
   Genes: PENSP13T00000005592

854. 2-octaprenyl-6-methoxyphenol hydroxylase (r0510)
   a 2-methoxy-6-(all-trans-polyprenyl)phenol + oxygen -> H2O + 6-methoxy-2-all-trans-octaprenyl-1,4-benzoquinone  (CCO-CYTOSOL)
   Genes: PENSP13T00000004169

855. ubiquinone biosynthesis methyltransferase (r0511)
   6-methoxy-2-all-trans-octaprenyl-1,4-benzoquinone + S-adenosyl-L-methionine -> S-adenosyl-L-homocysteine + 3-methyl-6-methoxy-2-octaprenyl-1,4-benzoquinone  (CCO-CYTOSOL)
   Genes: PENSP13T00000001196

856. 2-octaprenyl-3-methyl-6-methoxy-1,4-benzoquinol hydroxylase (r0512)
   NADPH + 3-methyl-6-methoxy-2-octaprenyl-1,4-benzoquinone + oxygen -> NADP+ + 3-demethylubiquinol-8 + H2O  (CCO-CYTOSOL)
   Genes: PENSP13T00000003761

857. no name ENZRXN0-6243 (RXN-11866)
   a cytidine 32 in tRNA + S-adenosyl-L-methionine -> a 2'-O-methylcytidine32 in tRNA + S-adenosyl-L-homocysteine + H+  (CCO-CYTOSOL)
   Genes: PENSP13T00000002958

858. no name ENZRXN-25248 (RXN-18213)
   an aliphatic glucosinolate + NADPH + oxygen + H+ -> NADP+ + H2O + an omega-(methylsulfinyl)-alkyl-glucosinolate  (CCO-CYTOSOL)
   Genes: PENSP13T00000002293 or PENSP13T00000010011

859. alpha,alpha-trehalose glucohydrolase (r0195)
   H2O + alpha,alpha-trehalose -> 2 D-glucopyranose  (CCO-CYTOSOL)
   Genes: PENSP13T00000001140

860. no name ENZRXN0-7677 (RXN-14283)
   maltoheptaose + H2O -> maltohexaose + D-glucopyranose  (CCO-CYTOSOL)
   Genes: PENSP13T00000001312 or PENSP13T00000004419

861. no name ENZRXN0-7676 (RXN-14282)
   H2O + maltohexaose -> maltopentaose + D-glucopyranose  (CCO-CYTOSOL)
   Genes: PENSP13T00000001312 or PENSP13T00000004419

862. no name ENZRXN0-7675 (RXN-14281)
   maltopentaose + H2O -> D-glucopyranose + maltotetraose  (CCO-CYTOSOL)
   Genes: PENSP13T00000001312 or PENSP13T00000004419

863. no name ENZRXN66-4291 (RXN-4142)
   a fatty aldehyde + NAD+ + H2O -> a fatty acid + 2 H+ + NADH  (CCO-CYTOSOL)
   Genes: PENSP13T00000002069

864. no name ENZRXN-22303 (RXN-15041)
   a D-aminoacyl-[tRNA] + H2O -> H+ + an uncharged tRNA + a D-amino acid  (CCO-CYTOSOL)
   Genes: PENSP13T00000007702

865. no name ENZRXN-15924 (D-AMINO-ACID-OXIDASE-RXN)
   oxygen + H2O + a D-amino acid -> hydrogen peroxide + ammonium + a 2-oxo carboxylate  (CCO-CYTOSOL)
   Genes: PENSP13T00000005035 or PENSP13T00000006220

866. no name _3.6.3.9-RXN (3.6.3.9-RXN)
   K+ [CCO-EXTRACELLULAR] + Na+ [CCO-CYTOSOL] + ATP [CCO-CYTOSOL] + H2O [CCO-CYTOSOL] -> phosphate [CCO-CYTOSOL] + K+ [CCO-CYTOSOL] + H+ [CCO-CYTOSOL] + Na+ [CCO-EXTRACELLULAR] + ADP [CCO-CYTOSOL]
   Genes: PENSP13T00000007964

867. no name ENZRXN0-2001 (CARBOXYLESTERASE-RXN)
   a carboxylic ester + H2O -> an alcohol + a carboxylate + H+  (CCO-CYTOSOL)
   Genes: PENSP13T00000000083 or PENSP13T00000003191 or PENSP13T00000003774 or PENSP13T00000004896 or PENSP13T00000006787 or PENSP13T00000007546 or PENSP13T00000007852

868. 1,4-alpha-glucan branching enzyme (r0209)
   an alpha-D-glucosyl-[glycogenin] -> a + a glycogen  (CCO-CYTOSOL)
   Genes: PENSP13T00000003499

869. alpha-amylase (r0217)
   a glycogen + H2O -> alpha-D-glucopyranose  (CCO-CYTOSOL)
   Genes: PENSP13T00000004893 or PENSP13T00000008560

870. no name ENZRXN0-7730 (RXN-14026_2)
   CMP + H2O -> phosphate + cytidine  (CCO-CYTOSOL)
   Genes: PENSP13T00000001246 or PENSP13T00000008110

871. L-asparagine:tRNA(Asn) ligase (AMP-forming) (r0767)
   L-asparagine + ATP + transfer RNA -> an L-asparaginyl-[tRNAasn] + AMP + diphosphate  (CCO-CYTOSOL)
   Genes: PENSP13T00000003993

872. no name ENZRXN0-3101 (RXN0-7023)
   H2O + RNase R degradation substrate RNA -> a diribonucleotide + a nucleoside 5'-monophosphate  (CCO-CYTOSOL)
   Genes: PENSP13T00000002611 or PENSP13T00000008798

873. no name ENZRXN-18496 (RXN-12004)
   ATP + a [protein]-N6-D-psicosyl-L-lysine <-> H+ + a [protein]-N6-(O3)-phospho-D-psicosyl-L-lysine + ADP  (CCO-CYTOSOL)
   Genes: PENSP13T00000009503

874. L-arginine:tRNA(Arg) ligase (AMP-forming) (r0769)
   transfer RNA + ATP + L-arginine -> diphosphate + AMP + an L-arginyl-[tRNAarg]  (CCO-CYTOSOL)
   Genes: PENSP13T00000004947 or PENSP13T00000006711

875. no name ENZRXN-18976 (3.2.1.8-RXN)
   a (1rarr4)-beta-D-xylan + H2O -> a (1-4)-beta-D-xylan oligosaccharide  (CCO-CYTOSOL)
   Genes: PENSP13T00000003430 or PENSP13T00000007824

876. no name ENZRXN-18972 (TANNASE-RXN)
   H2O + digallate -> H+ + 2 gallate  (CCO-CYTOSOL)
   Genes: PENSP13T00000001033

877. no name _3.4.11.19-RXN (3.4.11.19-RXN)
   a peptide with an N-terminal D-amino acid + H2O -> a D-amino acid + H+ + a peptide  (CCO-CYTOSOL)
   Genes: PENSP13T00000001864

878. no name ENZRXN-16029 (RXN-10009)
   4-(beta-D-ribofuranosyl)aminobenzene-5'-phosphate + (7,8-dihydropterin-6-yl)methyl diphosphate <-> 7,8-dihydropterin-6-ylmethyl-4-(beta-D-ribofuranosyl)aminobenzene 5'-phosphate + diphosphate  (CCO-CYTOSOL)
   Genes: PENSP13T00000001371

879. 3-hydroxy-2-methylpropanoate:NAD+ oxidoreductase (r0681)
   NAD+ + (S)-3-hydroxy-isobutanoate <-> NADH + (S)-methylmalonate-semialdehyde  (CCO-MIT-LUM)
   Genes: PENSP13T00000009134

880. no name RXN-14550 (RXN-14550)
   adenine645 in 25S rRNA + S-adenosyl-L-methionine -> N1-methyladenine645 in 25S rRNA + S-adenosyl-L-homocysteine + H+  (CCO-CYTOSOL)
   Genes: PENSP13T00000002343

881. no name ENZRXN-18497 (RXN-12006)
   ATP + a [protein]-N6-D-erythrulosyl-L-lysine <-> ADP + H+ + a [protein]-N6-(O3)-phospho-D-erythrulosyl-L-lysine  (CCO-CYTOSOL)
   Genes: PENSP13T00000009503

882. no name RXN-16317 (RXN-16317)
   a [mitogen-activated protein kinase]-L-tyrosine + ATP <-> a [mitogen-activated protein kinase] L-tyrosine phosphate + H+ + ADP  (CCO-CYTOSOL)
   Genes: PENSP13T00000002367 or PENSP13T00000004982 or PENSP13T00000005381

883. ATP:D-glucosamine 6-phosphotransferase (r0324)
   D-glucosamine + ATP -> ADP + alpha-D-glucosamine 6-phosphate  (CCO-CYTOSOL)
   Genes: PENSP13T00000003796

884. L-glutamine:tRNA(Gln) ligase (AMP-forming) (r0775)
   L-glutamine + transfer RNA + ATP -> diphosphate + AMP + an L-glutaminyl-[tRNAgln]  (CCO-MIT-LUM)
   Genes: PENSP13T00000007257

885. no name ENZRXN3O-11520 (RXN-15842)
   a guanine1575 in 18S tRNA + S-adenosyl-L-methionine -> S-adenosyl-L-homocysteine + an N7-methylguanine1575 in 18S rRNA  (CCO-CYTOSOL)
   Genes: PENSP13T00000002598

886. sucrose alpha-glucohydrolase (r0192)
   sucrose + H2O -> alpha-D-glucopyranose + keto-D-fructose  (CCO-EXTRACELLULAR)
   Genes: PENSP13T00000009177

887. ceramide synthase (r0272)
   D-erythro-sphinganine + stearoyl-CoA -> CoA + cerebrin 2 (comp. A)  (CCO-CYTOSOL)
   Genes: PENSP13T00000001686

888. C-4 sterol decarboxylase (ERG26) (r1120)
   4alpha-carboxy-4beta-methyl-5alpha-cholesta-8,24-dien-3beta-ol -> 4alpha-methyl-zymosterol + CO2  (CCO-CYTOSOL)
   Genes: PENSP13T00000007608

889. no name _2.1.1.136-RXN (2.1.1.136-RXN)
   2,4,6-trichlorophenol + S-adenosyl-L-methionine -> trichloroanisole + S-adenosyl-L-homocysteine  (CCO-CYTOSOL)
   Genes: PENSP13T00000000297 or PENSP13T00000004000

890. no name ENZRXN0-6436 (THIOESTER-RXN_1)
   a 2,3,4-saturated fatty acyl CoA + H2O -> H+ + CoA + a 2,3,4-saturated fatty acid  (CCO-CYTOSOL)
   Genes: PENSP13T00000005246

891. no name ENZRXN66-4410 (3.2.1.24-RXN)
   an alpha-D-mannoside + H2O -> alpha-D-mannopyranose + a non glycosylated sugar acceptor  (CCO-CYTOSOL)
   Genes: PENSP13T00000007837

892. no name ENZRXN66-19861 (RXN-17997)
   ADP-D-ribose + diphosphate -> D-ribose 5-phosphate + ATP + H+  (CCO-CYTOSOL)
   Genes: PENSP13T00000009531

893. no name ENZRXN-20093 (RXN-13138)
   NAD+ + a reduced putidaredoxin <-> NADH + an oxidized putidaredoxin + H+  (CCO-CYTOSOL)
   Genes: PENSP13T00000003413

894. no name _3.4.23.35-RXN (3.4.23.35-RXN)
   an alpha factor + H2O -> a peptide  (CCO-CYTOSOL)
   Genes: PENSP13T00000007453 or PENSP13T00000007478

895. no name ENZRXN-23445 (RXN-12448)
   a secondary alcohol + NAD+ <-> H+ + a ketone + NADH  (CCO-CYTOSOL)
   Genes: PENSP13T00000005609 or PENSP13T00000007869 or PENSP13T00000009569

896. phosphatidylinositol 4-kinase (r0537)
   an L-1-phosphatidyl-inositol + ATP -> ADP + a 1-phosphatidyl-1D-myo-inositol 4-phosphate  (CCO-CYTOSOL)
   Genes: PENSP13T00000002115

897. ATP:1-phosphatidyl-1D-myo-inositol-4-phosphate 5-phosphotransferase (r0538)
   ATP + a 1-phosphatidyl-1D-myo-inositol 4-phosphate -> a 1-phosphatidyl-1D-myo-inositol 4,5-bisphosphate + ADP  (CCO-CYTOSOL)
   Genes: PENSP13T00000005911

898. no name ENZRXN66-3644 (1.14.13.67-RXN)
   oxygen + H+ + quinine + NADPH -> H2O + NADP+ + 3-hydroxyquinine  (CCO-CYTOSOL)
   Genes: PENSP13T00000002098

899. no name _2.7.11.25-RXN (2.7.11.25-RXN)
   a [MAP kinase kinase]-(L-serine/L-threonine) + ATP <-> ADP + a [MAP kinase kinase] (L-serine/L-threonine) phosphate + H+  (CCO-CYTOSOL)
   Genes: PENSP13T00000007133

900. no name ENZRXN3O-1003 (RXN-13685)
   H+ + NADP+ + 2 a reduced adrenodoxin <-> 2 an oxidized adrenodoxin + NADPH  (CCO-CYTOSOL)
   Genes: PENSP13T00000006308

901. no name ENZRXN-13028 (RXN-8217)
   oxygen + torulene -> H2O + 4-ketotorulene  (CCO-CYTOSOL)
   Genes: PENSP13T00000002428 or PENSP13T00000007114 or PENSP13T00000009205

902. no name ENZRXN-18562 (RXN-12039)
   H2O + 2-[2-O-(alpha-D-mannopyranosyl)-(1rarr2)-alpha-D-glucopyranosyl]-3-phospho-D-glycerate -> phosphate + 2-[2-O-(alpha-D-mannopyranosyl)-(1rarr2)-alpha-D-glucopyranosyl]-D-glycerate  (CCO-CYTOSOL)
   Genes: PENSP13T00000008110

903. long-chain-fatty-acid--CoA ligase 2 (r1020)
   pentadecanoate + CoA + ATP -> pentadecanoyl-CoA + AMP + diphosphate  (CCO-PERI-BAC)
   Genes: PENSP13T00000000771 or PENSP13T00000005425

904. peroxisomal fatty-acyl coenzyme A oxidase (r0987)
   pentadecanoyl-CoA + oxygen -> hydrogen peroxide + trans-pentadec-2-enoyl-CoA  (CCO-PERI-BAC)
   Genes: PENSP13T00000004193 or PENSP13T00000007046

905. enoyl-CoA hydratase (r0988)
   trans-pentadec-2-enoyl-CoA + H2O -> 3-hydroxypentadecanoyl-CoA  (CCO-PERI-BAC)
   Genes: PENSP13T00000003106

906. 3-hydroxyacyl-CoA dehydrogenase (r0989)
   3-hydroxypentadecanoyl-CoA + NAD+ -> NADH + 3-oxopentadecanoyl-CoA  (CCO-PERI-BAC)
   Genes: PENSP13T00000005560

907. acetyl-CoA C-acyltransferase (r0990)
   3-oxopentadecanoyl-CoA + CoA -> 6-trans-tridecenoyl-CoA + acetyl-CoA  (CCO-PERI-BAC)
   Genes: PENSP13T00000003139 or PENSP13T00000009044

908. peroxisomal fatty-acyl coenzyme A oxidase (r0991)
   oxygen + 6-trans-tridecenoyl-CoA -> hydrogen peroxide + 2-trans-6-trans-tridecadienoyl-CoA  (CCO-PERI-BAC)
   Genes: PENSP13T00000004193 or PENSP13T00000007046

909. enoyl-CoA hydratase (r0992)
   H2O + 2-trans-6-trans-tridecadienoyl-CoA -> (3R)-hydroxy, 6-trans-tridecenoyl-CoA  (CCO-PERI-BAC)
   Genes: PENSP13T00000003106

910. 3-hydroxyacyl-CoA dehydrogenase (r0993)
   NAD+ + (3R)-hydroxy, 6-trans-tridecenoyl-CoA -> NADH + 6-trans-3-oxo-tridecenoyl-CoA  (CCO-PERI-BAC)
   Genes: PENSP13T00000005560

911. acetyl-CoA C-acyltransferase (r0994)
   CoA + 6-trans-3-oxo-tridecenoyl-CoA -> 3-trans-undecenoyl-CoA + acetyl-CoA  (CCO-PERI-BAC)
   Genes: PENSP13T00000003139 or PENSP13T00000009044

912. peroxisomal fatty-acyl coenzyme A oxidase (r0995)
   3-trans-undecenoyl-CoA + oxygen -> 2-trans-undecenoyl-CoA + hydrogen peroxide  (CCO-PERI-BAC)
   Genes: PENSP13T00000004193 or PENSP13T00000007046

913. UDP-glucose:sterol 3-O-beta-D-glucosyltransferase (RXN-12127)
   cholesterol + UDP-alpha-D-glucose -> H+ + cholesteryl-beta-D-glucoside + UDP  (CCO-CYTOSOL)
   Genes: PENSP13T00000006356 or PENSP13T00000010364

914. no name _3.1.26.11-RXN (3.1.26.11-RXN)
   a tRNA precursor + H2O -> mature tRNA + a single-stranded oligoribonucleotide  (CCO-CYTOSOL)
   Genes: PENSP13T00000010268

915. no name ENZRXN0-7653 (RXN-14143_2)
   H2O + dUMP -> phosphate + 2'-deoxyuridine  (CCO-PERI-BAC)
   Genes: PENSP13T00000001246 or PENSP13T00000008110

916. chitin amidohydrolase (r0326)
   chitin + H2O -> acetate + chitosan  (CCO-EXTRACELLULAR)
   Genes: PENSP13T00000001279

917. D-arabinose:NADP+ 1-oxidoreductase (r0170)
   no name D-arabinofuranose + NADP+ -> NADPH + D-arabinono-1,4-lactone  (CCO-CYTOSOL)
   Genes: PENSP13T00000003892

918. no name ENZRXN0-7743 (F16BDEPHOS-RXN_2)
   fructose 1,6-bisphosphate + H2O -> phosphate + beta-D-fructofuranose 6-phosphate  (CCO-CYTOSOL)
   Genes: PENSP13T00000002847

919. ATP:NADH 2apos-phosphotransferase (r0453)
   NADH + ATP -> ADP + NADPH  (CCO-MIT-LUM)
   Genes: PENSP13T00000001797

920. no name ENZRXN-13394 (NADPYROPHOSPHAT-RXN_2)
   NAD+ + H2O -> 2 H+ + beta-nicotinamide D-ribonucleotide + AMP  (CCO-CYTOSOL)
   Genes: PENSP13T00000008876

921. L-cysteine:tRNA(Cys) ligase (AMP-forming) (r0771)
   ATP + transfer RNA + L-cysteine -> diphosphate + an L-cysteinyl-[tRNAcys] + AMP  (CCO-CYTOSOL)
   Genes: PENSP13T00000005795

922. no name ENZRXN-21879 (RXN-14686)
   2 NADP+ + (2S,5S)-hexanediol <-> 2,5-hexanedione + 2 H+ + 2 NADPH  (CCO-CYTOSOL)
   Genes: PENSP13T00000004262 or PENSP13T00000007950

923. no name ENZRXN-18741 (THIOL-OXIDASE-RXN)
   2 R'C(R)SH + oxygen -> hydrogen peroxide + R'C(R)S-S(R)CR'  (CCO-CYTOSOL)
   Genes: PENSP13T00000000087

924. 5,10-methylenetetrahydrofolate:NAD+ oxidoreductase (r0129)
   a 5,10-methylene-tetrahydrofolate + NAD+ -> a 5,10-methenyltetrahydrofolate + NADH  (CCO-CYTOSOL)
   Genes: PENSP13T00000005106

925. 10-formyltetrahydrofolate:5apos-phosphoribosylglycinamide formyltransferase (r0152)
   H2O + N1-(5-phospho-beta-D-ribosyl)glycinamide + a 5,10-methenyltetrahydrofolate -> tetrahydropteroyl mono-L-glutamate + N2-formyl-N1-(5-phospho-beta-D-ribosyl)glycinamide  (CCO-CYTOSOL)
   Genes: PENSP13T00000003812

926. squalene synthase (r1126)
   2 (2E,6E)-farnesyl diphosphate + NADPH -> 2 diphosphate + NADP+ + squalene  (CCO-CYTOSOL)
   Genes: PENSP13T00000008106

927. squalene,hydrogen-donor:oxygen oxidoreductase (2,3-epoxidizing) (r1127)
   squalene + NADP+ + oxygen -> NADPH + (3S)-2,3-epoxy-2,3-dihydrosqualene + H2O  (CCO-CYTOSOL)
   Genes: PENSP13T00000006580

928. phenoxyacetate 4-hydroxylase (r0749)
   NADPH + phenoxyacetate + oxygen -> 4-hydroxyphenoxyacetate + NADP+ + H2O  (CCO-CYTOSOL)
   Genes: PENSP13T00000003162 or PENSP13T00000005841

929. no name ENZRXN-7428 (RXN-5466)
   alpha-D-Man-(1rarr2)-alpha-D-Man-(1rarr2)-alpha-D-Man-(1rarr3)-[alpha-D-Man-(1rarr6)]-beta-D-Man-(1rarr4)-beta-D-GlcNAc-(1rarr4)-alpha-D-GlcNAc-diphosphodolichol + a dolichyl beta-D-mannosyl phosphate -> alpha-D-Man-(1rarr2)-alpha-D-Man-(1rarr2)-alpha-D-Man-(1rarr3)-[alpha-D-Man-(1rarr3)-alpha-D-Man-(1rarr6)]-beta-D-Man-(1rarr4)-beta-D-GlcNAc-(1rarr4)-alpha-D-GlcNAc-diphosphodolichol + a dolichyl phosphate + H+  (CCO-RGH-ER-LUM)
   Genes: PENSP13T00000008897

930. no name ENZRXN-7429 (RXN-5467)
   alpha-D-Man-(1rarr2)-alpha-D-Man-(1rarr2)-alpha-D-Man-(1rarr3)-[alpha-D-Man-(1rarr3)-alpha-D-Man-(1rarr6)]-beta-D-Man-(1rarr4)-beta-D-GlcNAc-(1rarr4)-alpha-D-GlcNAc-diphosphodolichol + a dolichyl beta-D-mannosyl phosphate -> a dolichyl phosphate + H+ + alpha-D-Man-(1rarr2)-alpha-D-Man-(1rarr2)-alpha-D-Man-(1rarr3)-[alpha-D-Man-(1rarr2)-alpha-D-Man-(1rarr3)-alpha-D-Man-(1rarr6)]-beta-D-Man-(1rarr4)-beta-D-GlcNAc-(1rarr4)-alpha-D-GlcNAc-diphosphodolichol  (CCO-RGH-ER-LUM)
   Genes: PENSP13T00000006241

931. no name ENZRXN-7430 (RXN-5468)
   alpha-D-Man-(1rarr2)-alpha-D-Man-(1rarr2)-alpha-D-Man-(1rarr3)-[alpha-D-Man-(1rarr2)-alpha-D-Man-(1rarr3)-alpha-D-Man-(1rarr6)]-beta-D-Man-(1rarr4)-beta-D-GlcNAc-(1rarr4)-alpha-D-GlcNAc-diphosphodolichol + a dolichyl beta-D-mannosyl phosphate -> alpha-D-Man-a-(1rarr2)-alpha-D-Man-(1rarr2)-alpha-D-Man-(1rarr3)-[alpha-D-Man-(1rarr2)-alpha-D-Man-(1rarr3)-[alpha-D-Man-(1rarr6)]-alpha-D-Man-(1rarr6)]-beta-D-Man-(1rarr4)-beta-D-GlcNAc-(1rarr4)-alpha-D-GlcNAc-diphosphodolichol + a dolichyl phosphate + H+  (CCO-RGH-ER-LUM)
   Genes: PENSP13T00000000114

932. no name ENZRXN-13170 (RXN-5469)
   alpha-D-Man-a-(1rarr2)-alpha-D-Man-(1rarr2)-alpha-D-Man-(1rarr3)-[alpha-D-Man-(1rarr2)-alpha-D-Man-(1rarr3)-[alpha-D-Man-(1rarr6)]-alpha-D-Man-(1rarr6)]-beta-D-Man-(1rarr4)-beta-D-GlcNAc-(1rarr4)-alpha-D-GlcNAc-diphosphodolichol + a dolichyl beta-D-mannosyl phosphate -> H+ + alpha-D-Man-(1rarr2)-alpha-D-Man-(1rarr2)-alpha-D-Man-(1rarr3)-[alpha-D-Man-(1rarr2)-alpha-D-Man-(1rarr3)-[alpha-D-Man-(1rarr2)-alpha-D-Man-(1rarr6)]-alpha-D-Man-(1rarr6)]-beta-D-Man-(1rarr4)-beta-D-GlcNAc-(1rarr4)-alpha-D-GlcNAc-diphosphodolichol + a dolichyl phosphate  (CCO-RGH-ER-LUM)
   Genes: PENSP13T00000006241

933. no name ENZRXN-7431 (RXN-5470)
   a dolichyl beta-D-glucosyl phosphate + alpha-D-Man-(1rarr2)-alpha-D-Man-(1rarr2)-alpha-D-Man-(1rarr3)-[alpha-D-Man-(1rarr2)-alpha-D-Man-(1rarr3)-[alpha-D-Man-(1rarr2)-alpha-D-Man-(1rarr6)]-alpha-D-Man-(1rarr6)]-beta-D-Man-(1rarr4)-beta-D-GlcNAc-(1rarr4)-alpha-D-GlcNAc-diphosphodolichol -> alpha-D-Glc-(1rarr3)-alpha-D-Man-(1rarr2)-alpha-D-Man-(1rarr2)-alpha-D-Man-(1rarr3)-[alpha-D-Man-(1rarr2)-alpha-D-Man-(1rarr3)-[alpha-D-Man-(1rarr2)-alpha-D-Man-(1rarr6)]-alpha-D-Man-(1rarr6)]-beta-D-Man-(1rarr4)-beta-D-GlcNAc-(1rarr4)-alpha-D-GlcNAc-diphosphodolichol + H+ + a dolichyl phosphate  (CCO-RGH-ER-LUM)
   Genes: PENSP13T00000002916

934. dolichyl-P-Glc:Glc1Man2GlcNAc2-PPdolichol alpha-1,3-glucosyltransferase (RXN-5471)
   a dolichyl beta-D-glucosyl phosphate + alpha-D-Glc-(1rarr3)-alpha-D-Man-(1rarr2)-alpha-D-Man-(1rarr2)-alpha-D-Man-(1rarr3)-[alpha-D-Man-(1rarr2)-alpha-D-Man-(1rarr3)-[alpha-D-Man-(1rarr2)-alpha-D-Man-(1rarr6)]-alpha-D-Man-(1rarr6)]-beta-D-Man-(1rarr4)-beta-D-GlcNAc-(1rarr4)-alpha-D-GlcNAc-diphosphodolichol -> H+ + alpha-D-Glc-(1rarr3)-alpha-D-Glc-(1rarr3)-alpha-D-Man-(1rarr2)-alpha-D-Man-(1rarr2)-alpha-D-Man-(1rarr3)-[alpha-D-Man-(1rarr2)-alpha-D-Man-(1rarr3)-[alpha-D-Man-(1rarr2)-alpha-D-Man-(1rarr6)]-alpha-D-Man-(1rarr6)]-beta-D-Man-(1rarr4)-beta-D-GlcNAc-(1rarr4)-alpha-D-GlcNAc-diphosphodolichol + a dolichyl phosphate  (CCO-RGH-ER-LUM)
   Genes: PENSP13T00000003860

935. no name ENZRXN-7433 (RXN-5472)
   a dolichyl beta-D-glucosyl phosphate + alpha-D-Glc-(1rarr3)-alpha-D-Glc-(1rarr3)-alpha-D-Man-(1rarr2)-alpha-D-Man-(1rarr2)-alpha-D-Man-(1rarr3)-[alpha-D-Man-(1rarr2)-alpha-D-Man-(1rarr3)-[alpha-D-Man-(1rarr2)-alpha-D-Man-(1rarr6)]-alpha-D-Man-(1rarr6)]-beta-D-Man-(1rarr4)-beta-D-GlcNAc-(1rarr4)-alpha-D-GlcNAc-diphosphodolichol -> H+ + alpha-D-Glc-(1rarr2)-alpha-D-Glc-(1rarr3)-alpha-D-Glc-(1rarr3)-alpha-D-Man-(1rarr2)-alpha-D-Man-(1rarr2)-alpha-D-Man-(1rarr3)-[alpha-D-Man-(1rarr2)-alpha-D-Man-(1rarr3)-[alpha-D-Man-(1rarr2)-alpha-D-Man-(1rarr6)]-alpha-D-Man-(1rarr6)]-beta-D-Man-(1rarr4)-beta-D-GlcNAc-(1rarr4)-alpha-D-GlcNAc-diphosphodolichol + a dolichyl phosphate  (CCO-RGH-ER-LUM)
   Genes: PENSP13T00000008323

936. no name TREHALAPERI-ENZRXN (TREHALA-RXN_1)
   H2O + alpha,alpha-trehalose -> beta-D-glucopyranose + alpha-D-glucopyranose  (CCO-PERI-BAC)
   Genes: PENSP13T00000001140

937. no name ENZRXN66-18789 (RXN0-5114_1)
   3-phospho-L-serine + H2O -> L-serine + phosphate  (CCO-PERI-BAC)
   Genes: PENSP13T00000002262

938. no name ENZRXN-16793 (RXN-10463)
   oxygen + H2O + N8-acetylspermidine -> propane-1,3-diamine + 4-acetamidobutanal + hydrogen peroxide  (CCO-CYTOSOL)
   Genes: PENSP13T00000007414 or PENSP13T00000008791

939. no name ENZRXN66-2309 (3.4.13.20-RXN)
   H2O + a dipetide with L-histidine at the C-terminal -> L-histidine + a standard alpha amino acid  (CCO-CYTOSOL)
   Genes: PENSP13T00000007356

940. no name ENZRXN-19865 (RXN-12898)
   NADP+ + (S)-benzoin <-> NADPH + H+ + benzil  (CCO-CYTOSOL)
   Genes: PENSP13T00000005842

941. no name ENZRXN-23206 (RXN-15948)
   trans-4-hydroxy-L-proline betaine <-> cis-4-hydroxy-D-proline betaine  (CCO-CYTOSOL)
   Genes: PENSP13T00000005004

942. no name RXN-13686 (RXN-13686)
   NADP+ + a 3beta-hydroxysteroid <-> NADPH + a 3-oxosteroid + H+  (CCO-CYTOSOL)
   Genes: PENSP13T00000002493

943. no name RXN-13926 (RXN-13926)
   a 3beta-hydroxy-4alpha-carboxysteroid + NAD(P)+ <-> NAD(P)H + CO2 + a 3-oxosteroid  (CCO-CYTOSOL)
   Genes: PENSP13T00000004211

944. no name ENZRXN66-6057 (1.1.1.170-RXN)
   3beta-hydroxy-4beta-methyl-5alpha-cholest-7-ene-4alpha-carboxylate + NAD(P)+ <-> 4alpha-methyl-5alpha-cholest-7-en-3-one + CO2 + NAD(P)H  (CCO-CYTOSOL)
   Genes: PENSP13T00000007608

945. no name _1.14.13.94-RXN (1.14.13.94-RXN)
   oxygen + H+ + NAD(P)H + lithocholate -> NAD(P)+ + 6-beta-hydroxylithocholate + H2O  (CCO-CYTOSOL)
   Genes: PENSP13T00000002098

946. no name ENZRXN-19305 (RXN-12457)
   NAD(P)+ + a 5,6-dihydrouracil47 in tRNA <-> H+ + NAD(P)H + a uracil47 in tRNA  (CCO-CYTOSOL)
   Genes: PENSP13T00000006963

947. no name ENZRXN-19114 (RUBREDOXIN--NADP+-REDUCTASE-RXN)
   NAD(P)+ + 2 a reduced rubredoxin + H+ <-> 2 an oxidized rubredoxin + NAD(P)H  (CCO-CYTOSOL)
   Genes: PENSP13T00000003413

948. no name ALDEHYDE-REDUCTASE-RXN (ALDEHYDE-REDUCTASE-RXN)
   a sugar alcohol + NAD(P)+ <-> H+ + an aldose + NAD(P)H  (CCO-CYTOSOL)
   Genes: PENSP13T00000000563 or PENSP13T00000003892 or PENSP13T00000004341 or PENSP13T00000006878

949. no name ENZRXN-19304 (RXN-12456)
   a 5,6-dihydrouracil20 in tRNA + NAD(P)+ <-> a uracil20 in tRNA + NAD(P)H + H+  (CCO-CYTOSOL)
   Genes: PENSP13T00000005455

950. no name ENZRXN-18181 (RXN-11696)
   NAD(P)+ + a 1-alkanal <-> NAD(P)H + H+ + an alk-2-enal  (CCO-CYTOSOL)
   Genes: PENSP13T00000002405 or PENSP13T00000009697

951. no name RXN-14535 (RXN-14535)
   NADP+ + a 1-alkanal <-> NADPH + an alk-2-enal + H+  (CCO-CYTOSOL)
   Genes: PENSP13T00000002405 or PENSP13T00000003548 or PENSP13T00000009697

952. no name ENZRXN-19303 (RXN-12454)
   a 5,6-dihydrouracil16 in tRNA + NAD(P)+ <-> a uracil16 in tRNA + H+ + NAD(P)H  (CCO-CYTOSOL)
   Genes: PENSP13T00000006785

953. no name ENZRXN-23499 (RXN-14756)
   H2O + UDP-N-acetyl-alpha-D-galactosamine + 2 NAD(P)+ <-> UDP-N-acetyl-alpha-D-galactosaminouronate + 2 NAD(P)H + 3 H+  (CCO-CYTOSOL)
   Genes: PENSP13T00000006292

954. no name ENZRXN-19302 (RXN-12455)
   a 5,6-dihydrouracil17 in tRNA + NAD(P)+ <-> H+ + NAD(P)H + a uracil17 in tRNA  (CCO-CYTOSOL)
   Genes: PENSP13T00000006785

955. no name RXN-13188 (RXN-13188)
   3 oxygen + 4,4-dimethyl-5alpha-cholest-7-en-3beta-ol + 2 H+ + 3 NAD(P)H -> 4 H2O + 3beta-hydroxy-4beta-methyl-5alpha-cholest-7-ene-4alpha-carboxylate + 3 NAD(P)+  (CCO-CYTOSOL)
   Genes: PENSP13T00000005026 or PENSP13T00000006810

956. no name ENZRXN-802 (R621-RXN)
   2 nitric oxide + NAD(P)H + 2 oxygen -> NAD(P)+ + 2 nitrate + H+  (CCO-CYTOSOL)
   Genes: PENSP13T00000003859

957. no name _1.14.13.92-RXN (1.14.13.92-RXN)
   NAD(P)H + phenylacetone + H+ + oxygen -> H2O + benzyl acetate + NAD(P)+  (CCO-CYTOSOL)
   Genes: PENSP13T00000005860

958. no name RXN-13327 (RXN-13327)
   an 18S rRNA pseudouridine1191 + S-adenosyl-L-methionine -> an 18S rRNA N1-methylpseudouridine1191 + H+ + S-adenosyl-L-homocysteine  (CCO-CYTOSOL)
   Genes: PENSP13T00000009408

959. 1,4-alpha-D-glucan glucanohydrolase (r0216)
   starch + H2O -> alpha-D-glucopyranose  (CCO-CYTOSOL)
   Genes: PENSP13T00000004893 or PENSP13T00000008560

960. no name _2.7.12.2-RXN (2.7.12.2-RXN)
   a [mitogen-activated protein kinase]-L-threonine + ATP <-> H+ + ADP + a [mitogen-activated protein kinase] L-threonine phosphate  (CCO-CYTOSOL)
   Genes: PENSP13T00000002367 or PENSP13T00000004982 or PENSP13T00000005381

961. no name ENZRXN-21364 (RXN-14129)
   5-fluorocytosine + H+ + H2O <-> 5-fluorouracil + ammonium  (CCO-CYTOSOL)
   Genes: PENSP13T00000002050

962. retinyl-palmitate esterase (RETINYL-PALMITATE-ESTERASE-RXN)
   H2O + all-trans-retinyl palmitate -> H+ + palmitate + a retinol  (CCO-CYTOSOL)
   Genes: PENSP13T00000000083 or PENSP13T00000003191 or PENSP13T00000003774 or PENSP13T00000004896 or PENSP13T00000006787 or PENSP13T00000007546 or PENSP13T00000007852

963. no name ENZRXN-20208 (RXN-13226)
   2 S-adenosyl-L-methionine + an N-terminal-PPK-[protein] -> an N terminal N,N-dimethyl-PPK-[protein] + 2 S-adenosyl-L-homocysteine + 2 H+  (CCO-CYTOSOL)
   Genes: PENSP13T00000003020 or PENSP13T00000009619

964. no name ENZRXN-23991 (RXN-16824)
   indole + hydrogen peroxide -> H2O + indolin-3-one  (CCO-CYTOSOL)
   Genes: PENSP13T00000010443

965. hydrogen-peroxide:hydrogen-peroxide oxidoreductase (r0736)
   2 hydrogen peroxide -> 2 H2O + oxygen  (CCO-EXTRACELLULAR)
   Genes: PENSP13T00000001932 or PENSP13T00000007918

966. no name ENZRXN-20920 (RXN-17389)
   H+ + oxygen + NADPH + an organic molecule -> an alcohol + NADP+ + H2O  (CCO-CYTOSOL)
   Genes: PENSP13T00000002314

967. no name ENZRXN66-5097 (2.7.12.1-RXN)
   a [protein]-L-serine + ATP <-> ADP + H+ + a protein L-serine phosphate  (CCO-CYTOSOL)
   Genes: PENSP13T00000006724 or PENSP13T00000010025

968. no name ENZRXN0-7737 (RXN-14161_2)
   H2O + dAMP -> phosphate + 2'-deoxyadenosine  (CCO-PERI-BAC)
   Genes: PENSP13T00000001246 or PENSP13T00000008110

969. no name ENZRXN-841 (ORNCARBAMTRANSFER-RXN_2)
   carbamoyl phosphate + L-ornithine <-> phosphate + L-citrulline + H+  (CCO-MIT-LUM)
   Genes: PENSP13T00000005628

970. no name DIMETHYLGLYCINE-OXIDASE-RXN (DIMETHYLGLYCINE-OXIDASE-RXN)
   H2O + oxygen + dimethylglycine -> hydrogen peroxide + formaldehyde + sarcosine  (CCO-CYTOSOL)
   Genes: PENSP13T00000006928

971. no name ENZRXN0-6260 (RXN-7607_1)
   H2O + IMP -> inosine + phosphate  (CCO-CYTOSOL)
   Genes: PENSP13T00000001414

972. no name ENZRXN-23134 (LIGNOSTILBENE-ALPHA-BETA-DIOXYGENASE-RXN)
   4,4'-dihydroxy-3,3'-dimethoxystilbene + oxygen -> 2 vanillin  (CCO-CYTOSOL)
   Genes: PENSP13T00000002242 or PENSP13T00000002337

973. hydrogen-peroxide:hydrogen-peroxide oxidoreductase (r0734)
   2 hydrogen peroxide -> 2 Water mitochondrion + O2 mitochondrial  (CCO-MIT-LUM)
   Genes: PENSP13T00000001932 or PENSP13T00000007918

974. C-4 sterol decarboxylase (ERG26) (r1121)
   4alpha-carboxy-5alpha-cholesta-8,24-dien-3beta-ol -> CO2 + zymosterol  (CCO-CYTOSOL)
   Genes: PENSP13T00000007608

975. no name ENZRXN-12522 (1.2.4.4-RXN)
   an [apo BCAA dehydrogenase E2 protein] N6-lipoyl-L-lysine + H+ + 3-methyl-2-oxobutanoate -> an [apo BCAA dehydrogenase E2 protein] N6-S-[2-methylpropanoyl]dihydrolipoyl-L-lysine + CO2  (CCO-CYTOSOL)
   Genes: (PENSP13T00000003075) and (PENSP13T00000006206)

976. L-homoserine:NAD+ oxidoreductase (r0622)
   NADH + L-aspartate-semialdehyde -> L-homoserine + NAD+  (CCO-CYTOSOL)
   Genes: PENSP13T00000001753

977. endoglucanase (r0200)
   cellulose -> a 1,3-beta-D-glucan  (CCO-EXTRACELLULAR)
   Genes: PENSP13T00000001346

978. no name RXN-18031 (RXN-18031)
   carbonic acid <-> H+ + hydrogencarbonate  (CCO-CYTOSOL)

979. no name ENZRXN-20456 (RXN-13451_1)
   an oxidized electron-transfer flavoprotein + a very-long-chain 2,3,4-saturated fatty acyl CoA + H+ <-> a very-long-chain trans-2,3-dehydroacyl-CoA + a reduced electron-transfer flavoprotein  (CCO-MIT-LUM)
   Genes: PENSP13T00000007147

980. no name ENZRXN-20118 (3.1.1.74-RXN)
   H2O + a cutin -> a cutin monomer  (CCO-CYTOSOL)
   Genes: PENSP13T00000005086

981. long-chain-fatty-acid--CoA ligase 2 (r1018)
   CoA + heptadecanoate + ATP -> diphosphate + heptadecanoyl-CoA + AMP  (CCO-PERI-BAC)
   Genes: PENSP13T00000000771 or PENSP13T00000005425

982. peroxisomal fatty-acyl coenzyme A oxidase (r0983)
   oxygen + heptadecanoyl-CoA -> hydrogen peroxide + 10-trans-heptadecenoyl-CoA  (CCO-PERI-BAC)
   Genes: PENSP13T00000004193 or PENSP13T00000007046

983. enoyl-CoA hydratase (r0984)
   H2O + 10-trans-heptadecenoyl-CoA -> 3-hydroxyheptadecanoyl-CoA  (CCO-PERI-BAC)
   Genes: PENSP13T00000003106

984. 3-hydroxyacyl-CoA dehydrogenase (r0985)
   NAD+ + 3-hydroxyheptadecanoyl-CoA -> 3-oxoheptadecanoyl-CoA + NADH  (CCO-PERI-BAC)
   Genes: PENSP13T00000005560

985. acetyl-CoA C-acyltransferase (r0986)
   3-oxoheptadecanoyl-CoA + CoA -> acetyl-CoA + pentadecanoyl-CoA  (CCO-PERI-BAC)
   Genes: PENSP13T00000003139 or PENSP13T00000009044

986. ATP:D-fructose 6-phosphotransferase (r0179)
   keto-D-fructose + ATP -> beta-D-fructofuranose 6-phosphate + ADP  (CCO-CYTOSOL)
   Genes: PENSP13T00000003796

987. no name _2.7.8.19-RXN (2.7.8.19-RXN)
   a beta-D-mannosyl-[glycoprotein] + UDP-alpha-D-glucose -> a 6-(D-glucose-1-phospho)-D-mannosyl-[glycoprotein] + H+ + UMP  (CCO-CYTOSOL)
   Genes: PENSP13T00000009429

988. L-threonine:tRNA(Thr) ligase (AMP-forming) (r0779)
   transfer RNA + ATP + L-threonine -> AMP + diphosphate + an L-threonyl-[tRNAthr]  (CCO-CYTOSOL)
   Genes: PENSP13T00000002435

989. L-glutamine:tRNA(Gln) ligase (AMP-forming) (r0774)
   transfer RNA + L-glutamine + ATP -> AMP + diphosphate + an L-glutaminyl-[tRNAgln]  (CCO-CYTOSOL)
   Genes: PENSP13T00000007115

990. no name ASPARAGHYDA-ENZRXN (ASPARAGHYD-RXN_2)
   H2O + L-asparagine -> ammonium + L-aspartate  (CCO-CYTOSOL)
   Genes: PENSP13T00000002056 or PENSP13T00000002434 or PENSP13T00000005625 or PENSP13T00000006636 or PENSP13T00000010342

991. L-aspartic acid:oxygen oxidoreductase (deaminating) (r0548)
   oxygen + H2O + L-aspartate -> ammonia + oxaloacetate + hydrogen peroxide  (CCO-CYTOSOL)
   Genes: PENSP13T00000006288

992. L-aspartate:tRNA(Asp) ligase (AMP-forming) (r0764)
   L-aspartate + ATP + transfer RNA -> an L-aspartyl-[tRNAAsn] + diphosphate + AMP  (CCO-CYTOSOL)
   Genes: PENSP13T00000004554

993. no name ENZRXN3O-11523 (RXN-15845)
   a uracil2843 in 25S rRNA + S-adenosyl-L-methionine -> S-adenosyl-L-homocysteine + H+ + an N3-methyluracil2843 in 25S rRNA  (CCO-CYTOSOL)
   Genes: PENSP13T00000003159

994. no name ENZRXN0-1584 (TRNA-URACIL-5--METHYLTRANSFERASE-RXN)
   S-adenosyl-L-methionine + a uracil54 in tRNA -> S-adenosyl-L-homocysteine + H+ + a 5-methyluracil54 in tRNA  (CCO-CYTOSOL)
   Genes: PENSP13T00000010034

995. glycolate:NAD+ oxidoreductase (r0106)
   glycolate + NAD+ -> glyoxylate + NADH  (CCO-PERI-BAC)
   Genes: PENSP13T00000004679

996. no name ENZRXN-20432 (RXN-13424)
   cocaine + H2O -> benzoylecgonine + methanol + H+  (CCO-CYTOSOL)
   Genes: PENSP13T00000000083 or PENSP13T00000003191 or PENSP13T00000003774 or PENSP13T00000004896 or PENSP13T00000006787 or PENSP13T00000007546 or PENSP13T00000007852

997. no name ENZRXN-17160 (RXN-10774)
   H2O + 5',5'''-diadenosine pentaphosphate <-> H+ + adenosine tetraphosphate + AMP  (CCO-CYTOSOL)
   Genes: PENSP13T00000004961

998. no name ENZRXN0-3801 (3.4.11.18-RXN)
   a peptide with an N-terminal L-methionine + H2O -> H+ + a peptide + L-methionine  (CCO-CYTOSOL)
   Genes: PENSP13T00000001486 or PENSP13T00000003015

999. no name RXN-14906 (RXN-14906)
   ATP + a [protein]-L-threonine <-> ADP + H+ + a [protein] L-threonine phosphate  (CCO-CYTOSOL)
   Genes: PENSP13T00000006724 or PENSP13T00000010025

1000. no name ENZRXN0-7643 (RXN0-279)
   3-sulfinoalanine + H2O -> H+ + sulfite + L-alanine  (CCO-CYTOSOL)
   Genes: PENSP13T00000009334

1001. no name ENZRXN-25241 (RXN-13158)
   (2R,3S)-3-isopropylmalate + NAD+ -> CO2 + NADH + 4-methyl-2-oxopentanoate  (CCO-CYTOSOL)
   Genes: PENSP13T00000000170

1002. no name ENZRXN-15058 (RXN-8344)
   ATP + H+ + molybdopterin -> molybdopterin adenine dinucleotide + diphosphate  (CCO-CYTOSOL)
   Genes: PENSP13T00000003344

1003. no name ENZRXN-5281 (RXN-3541)
   oxygen + 4 L-ascorbate + 4 H+ -> 2 H2O + 4 monodehydroascorbate radical  (CCO-CYTOSOL)
   Genes: PENSP13T00000003373

1004. no name ENZRXN-2961 (DEOXYRIBOSE-P-ALD-RXN)
   2-deoxy-D-ribose 5-phosphate -> D-glyceraldehyde 3-phosphate + acetaldehyde  (CCO-CYTOSOL)
   Genes: PENSP13T00000010194

1005. no name CHORPYRLY-RXN (CHORPYRLY-RXN)
   chorismate -> 4-hydroxybenzoate_CCO-CYTOSOL + pyruvate  (CCO-CYTOSOL)
   Genes: unknown gene

1006. no name 2.1.1.114-RXN (2.1.1.114-RXN)
   3-HEXAPRENYL-45-DIHYDROXYBENZOATE_CCO-CYTOSOL + S-adenosyl-L-methionine -> 3-HEXAPRENYL-4-HYDROXY-5-METHOXYBENZOATE_CCO-CYTOSOL + S-adenosyl-L-homocysteine  (CCO-CYTOSOL)
   Genes: unknown gene

1007. no name RXN3O-102 (RXN3O-102)
   2-HEXAPRENYL-3-METHYL-5-HYDROXY-6-METHOX_CCO-CYTOSOL + S-adenosyl-L-methionine -> UBIQUINOL-30_CCO-CYTOSOL + S-adenosyl-L-homocysteine  (CCO-CYTOSOL)
   Genes: unknown gene

1008. no name ENZRXN0-1631 (3.1.3.16-RXN)
   a [protein] (L-serine/L-threonine) phosphate + H2O -> phosphate + a [protein]-(L-serine/L-threonine)  (CCO-CYTOSOL)
   Genes: (PENSP13T00000002742 or PENSP13T00000006024 or PENSP13T00000003733 or PENSP13T00000001730 or PENSP13T00000000284) and (PENSP13T00000006835)

1009. no name ENZRXN0-6515 (PROTEIN-KINASE-RXN)
   a [protein]-(L-serine/L-threonine) + ATP <-> a [protein] (L-serine/L-threonine) phosphate + ADP + H+  (CCO-CYTOSOL)
   Genes: PENSP13T00000001719 or PENSP13T00000002591 or PENSP13T00000006780 or PENSP13T00000007462 or PENSP13T00000007562

1010. no name ENZRXN0-7734 (RXN-14142_1)
   H2O + dGMP -> 2'-deoxyguanosine + phosphate  (CCO-CYTOSOL)
   Genes: PENSP13T00000001246 or PENSP13T00000008110

1011. no name ENZRXN-21352 (RXN-14098)
   2'-deoxyguanosine + UTP <-> UDP + H+ + dGMP  (CCO-CYTOSOL)

1012. no name ENZRXN66-2556 (CYTOCHROME-B5-REDUCTASE-RXN)
   a ferricytochrome b5 + NADH <-> NAD+ + H+ + a ferrocytochrome b5  (CCO-CYTOSOL)
   Genes: PENSP13T00000000496 or PENSP13T00000007102

1013. no name ENZRXN-23568 (RXN-16374)
   a (4E)-sphing-4-enine ceramide + 2 H+ + oxygen + 2 a ferrocytochrome b5 -> 2 a ferricytochrome b5 + 2 H2O + a (4E,8E)-sphinga-4,8-dienine ceramide  (CCO-CYTOSOL)
   Genes: PENSP13T00000004593

1014. no name ENZRXN-23572 (RXN-16336)
   a (4E,8E)-sphinga-4,8-dienine ceramide + S-adenosyl-L-methionine -> a 9-methyl-(4E,8E)-sphinga-4,8-dienine ceramide + H+ + S-adenosyl-L-homocysteine  (CCO-CYTOSOL)
   Genes: PENSP13T00000001754 or PENSP13T00000006808

1015. phenoxyacetate:CoA ligase (r0806)
   CoA + phenoxyacetate + ATP -> AMP + diphosphate + phenoxyacetyl-CoA  (CCO-PERI-BAC)
   Genes: PENSP13T00000010440

1016. acyl-CoA:6-APA acyltransferase (r0817)
   phenoxyacetyl-CoA + H2O + isopenicillin N -> CoA + L-2-aminoadipate + penicillin V  (CCO-PERI-BAC)
   Genes: PENSP13T00000006596

1017. penicillin amidase (r0805)
   H2O + penicillin V -> 6-aminopenicillanate + phenoxyacetate  (CCO-PERI-BAC)
   Genes: PENSP13T00000006596

1018. no name _2.7.4.10-RXN (2.7.4.10-RXN)
   a nucleoside triphosphate + AMP <-> ADP + a nucleoside diphosphate  (CCO-CYTOSOL)
   Genes: PENSP13T00000010041

1019. no name ENZRXN3O-10724 (NUCLEOSIDE-DIP-KIN-RXN)
   a nucleoside diphosphate + ATP <-> a nucleoside triphosphate + ADP  (CCO-CYTOSOL)
   Genes: PENSP13T00000002482

1020. no name ENZRXN-22258 (2.7.11.2-RXN)
   a pyruvate dehydrogenase + ATP <-> ADP + a phosphorylated pyruvate dehydrogenase  (CCO-CYTOSOL)
   Genes: PENSP13T00000000118

1021. no name _3.1.3.43-RXN (3.1.3.43-RXN)
   a phosphorylated pyruvate dehydrogenase + H2O -> phosphate + a pyruvate dehydrogenase  (CCO-CYTOSOL)
   Genes: PENSP13T00000004791